Organism: Diaphorina citri. Proteins placed by automatic annotation (unreviewed entries).

Sub-pathway: hypotaurine from L-cysteine
Step 1 of 2: cysteine dioxygenase (EC 1.13.11.20). Genes: LOC103521993 (A0A1S3DNH5), LOC103521032 (A0A1S4EPS2), LOC103522148 (A0A3Q0JIQ3)
  L-cysteine + O2 = 3-sulfino-L-alanine + H(+) [RHEA:20441]

Pathway: taurine biosynthesis (organosulfur biosynthesis) in Diaphorina citri.
